# Pag.A01G000228.3.v3.1
Organism: Populus alba x Populus glandulosa

Ligands in cell-cell communication lists:
1. Pag.A14G000361.1.v3.1: listed by PlantPhoneDB; from orthologs
2. Pag.A15G000656.1.v3.1: listed by PlantPhoneDB; from orthologs
3. Pag.B03G000617.1.v3.1: listed by PlantPhoneDB; from orthologs
4. Pag.B12G001031.1.v3.1: listed by PlantPhoneDB; from orthologs
5. Pag.B15G000673.1.v3.1: listed by PlantPhoneDB; from orthologs